Organism: Pedobacter cryotolerans. Proteins placed by automatic annotation (unreviewed entries).

Member: apolipoprotein N-acyltransferase (EC 2.3.1.269). Genes: lnt (FA045_06045, A0A4U1C6T0)
  N-terminal S-1,2-diacyl-sn-glyceryl-L-cysteinyl-[lipoprotein] + a glycerophospholipid = N-acyl-S-1,2-diacyl-sn-glyceryl-L-cysteinyl-[lipoprotein] + a 2-acyl-sn-glycero-3-phospholipid + H(+) [RHEA:48228]

Pathway: lipoprotein biosynthesis (N-acyl transfer) (protein modification) in Pedobacter cryotolerans.
